# Monobactam biosynthesis - Kwoniella shivajii
KEGG pathway ksh00261
Organism: Kwoniella shivajii (Eukaryotes > Fungi > Basidiomycetes > Tremellomycetes)
Projected from a reference pathway through KEGG orthologs, so not all of it need apply to this organism.
Class: Metabolism > Biosynthesis of other secondary metabolites

Monobactams are beta-lactam antibiotics containing a monocyclic beta-lactam nucleus, which is structurally different from penicillin and cephalosporin core structures with another fused ring. This diagram shows biosynthesis of nocardicin A, a naturally occurring monobactam, via the pentapeptide formed by condensation of L-4-hydroxyphenylglycine (L-pHPG), L-arginine and L-serine. Other naturally occurring monobactams are also shown but the biosynthetic pathway is not yet fully characterized. Sulfazecin and other 3-aminomonobactamic acid derivatives are derived from serine or threonine, and tabtoxinine-beta-lactam is a phytotoxin. Aztreonam, a synthetic monobactam originally isolated as SQ 26,180 from Chromobacterium violaceum, is the first clinically used monobactam.

## Reactions
* L-Aspartate => 4-Phospho-L-aspartate. ATP + L-Aspartate <=> ADP + 4-Phospho-L-aspartate (R00480, EC 2.7.2.4). Catalysed by aspartate kinase: IL334_007142 (87959272).
* Sulfate => Adenylyl sulfate. ATP + Sulfate <=> Diphosphate + Adenylyl sulfate (R00529, EC 2.7.7.4). Catalysed by sulfate adenylyltransferase: IL334_007256 (87959386).

## Other genes on the map
* IL334_003229 (87955360): (RefSeq) aspartate-semialdehyde dehydrogenase [K00133; EC 1.2.1.11]
